# Protein biosynthesis > organelle machinery > mitochondrial ribosome > small ribosomal subunit proteome > component mtRPS13 or psRPS13

Organism: Lactuca sativa
Source: MapMan bin assignment (PLAZA 5.0)

Genes assigned to this bin (1):
- Lsat_1_v5_gn_1_90901

Identifier: 17.7.1.2.11
Parent bin: Protein biosynthesis > organelle machinery > mitochondrial ribosome > small ribosomal subunit proteome
